MapMan bin: Protein homeostasis > ubiquitin-proteasome system > ubiquitin-fold protein conjugation > ubiquitin conjugation (ubiquitylation) > polyubiquitination
Species: Lonicera japonica
Database: MapMan bin assignment (PLAZA 5.0)
Identifier: 19.2.2.1.5
Parent bin: Protein homeostasis > ubiquitin-proteasome system > ubiquitin-fold protein conjugation > ubiquitin conjugation (ubiquitylation)
Child terms with annotated genes: Protein homeostasis > ubiquitin-proteasome system > ubiquitin-fold protein conjugation > ubiquitin conjugation (ubiquitylation) > polyubiquitination > Ubc13-Uev1 conjugating E2 complex (6); Protein homeostasis > ubiquitin-proteasome system > ubiquitin-fold protein conjugation > ubiquitin conjugation (ubiquitylation) > polyubiquitination > ligating E3 protein (RGLG) (7)

Protein homeostasis > ubiquitin-proteasome system > ubiquitin-fold protein conjugation > ubiquitin conjugation (ubiquitylation) > polyubiquitination > Ubc13-Uev1 conjugating E2 complex (6):
- Lj1A1035G10
- Lj1A156G60
- Lj2A4G21
- Lj2A973G29
- Lj3A865G67
- Lj8C85G3

Protein homeostasis > ubiquitin-proteasome system > ubiquitin-fold protein conjugation > ubiquitin conjugation (ubiquitylation) > polyubiquitination > ligating E3 protein (RGLG) (7):
Lj3A1061G47, Lj4C833T6, Lj7A602G39, Lj5A132T87, Lju41C44G7, Lj2A8T44, Lj9A441T93
